A KEGG organism pathway
Organism: Cotesia glomerata (Eukaryotes > Animals > Insects > Hymenoptera)
Projected from a reference pathway through KEGG orthologs, so not all of it need apply to this organism.
Only part of this genome's gene assignments is listed here.

Interactions and regulation (reference wiring, genes placed by orthology)
- Rab5 binds Pi3K59F.
- The complex of Dhc64C group (Dhc64C, btv, sw, Dlic) + Rab7 binds the complex of 123274794 [TUBA] + 123259542 [TUBB]/123275199 [TUBB]/123275200 [TUBB].
- 123274794 [TUBA] binds 123259542 [TUBB]/123275199 [TUBB]/123275200 [TUBB].

Genes
- Pi3K59F (123266728): phosphatidylinositol 3-kinase [K00914; EC 2.7.1.137]
- fab1 (123263148): 1-phosphatidylinositol-3-phosphate 5-kinase [K00921; EC 2.7.1.150]
- Pi3K92E (123259761): phosphatidylinositol-4,5-bisphosphate 3-kinase catalytic subunit alpha/beta/delta [K00922; EC 2.7.1.153]
- 123264570: alkaline phosphatase-like [K01077; EC 3.1.3.1]
- Alp4 (123268982): alkaline phosphatase 4 [K01077; EC 3.1.3.1]
- 123269919: alkaline phosphatase, tissue-nonspecific isozyme-like [K01077; EC 3.1.3.1]
- CtsL1 (123261534): cathepsin L [K01365; EC 3.4.22.15]
- shi (123273174): dynamin 1/3 [K01528; EC 3.6.5.5]
- VhaSFD (123272372): V-type H+-transporting ATPase subunit H [K02144]
- VhaAC39-1 (123259195): V-type H+-transporting ATPase subunit d [K02146]
- Vha55 (123271334): V-type H+-transporting ATPase subunit B [K02147]
- Vha44 (123267618): V-type H+-transporting ATPase subunit C [K02148]
- Vha36-1 (123263466): V-type H+-transporting ATPase subunit D [K02149]
- Vha26 (123259593): V-type H+-transporting ATPase subunit E [K02150]
- Vha14-1 (123264170): V-type H+-transporting ATPase subunit F [K02151]
- Vha13 (123273522): V-type H+-transporting ATPase subunit G [K02152]
- 123262753: V-type H+-transporting ATPase subunit e [K02153]
- Vha100-2 (123264791): V-type proton ATPase 116 kDa subunit a1-like isoform X1 [K02154]
- Vha16 (123263662): V-type H+-transporting ATPase 16kDa proteolipid subunit [K02155]
- Pi3K21B (123259870): phosphoinositide-3-kinase regulatory subunit alpha/beta/delta [K02649]
- VhaAC45 (123271326): V-type H+-transporting ATPase S1 subunit [K03662]
- Rac1 (123269214): ras-related protein Rac1 [K04392]
- 123271227: ras-like GTP-binding protein RhoL [K04392]
- Mtl (123274361): ras-related C3 botulinum toxin substrate 1 [K04392]
- Tsp (123259831): thrombospondin 2/3/4/5 [K04659]
- 123262077: actin, clone 403-like [K05692]
- mys (123267574): integrin beta-PS [K05719]
- 123272436: lysosomal-associated membrane protein 1/2 [K06528]
- 123264327: protein transport protein SEC61 subunit gamma and related proteins [K07342]
- 123274794: tubulin alpha-1 chain [K07374]
- 123259542: tubulin beta chain-like [K07375]
- 123275199: tubulin beta chain-like [K07375]
- 123275200: tubulin beta chain-like [K07375]
- Rab27 (123263344): Ras-related protein Rab-27A [K07885]
- Rab5 (123273178): ras-related protein Rab-5B [K07888]
- Rab7 (123265149): ras-related protein rab7 [K07897; EC 3.6.5.2]
- 123271339: calnexin [K08054]
- Calr (123274397): calreticulin [K08057]
- Vps15 (123271615): phosphoinositide-3-kinase, regulatory subunit 4 [K08333; EC 2.7.11.1]
- Atg6 (123275403): beclin [K08334]
- Atg12 (123268791): ubiquitin-like protein ATG12 [K08336]
- Atg7 (123260434): ubiquitin-like modifier-activating enzyme ATG7 [K08337]
- Atg5 (123271781): autophagy-related protein 5 [K08339]
- Atg8a (123268711): GABA(A) receptor-associated protein [K08341]
- Atg3 (123272988): ubiquitin-like-conjugating enzyme ATG3 [K08343]
- Syx7 (123267084): syntaxin 7 [K08488]
- Syx18 (123262079): syntaxin 18 [K08492]
- Sec22 (123272529): vesicle transport protein SEC22 [K08517]
- Sec61beta (123273670): protein transport protein SEC61 subunit beta [K09481]
- 123261032: cation-dependent mannose-6-phosphate receptor [K10089]
- Dhc64C (123269120): dynein cytoplasmic 1 heavy chain [K10413]
- btv (123263489): dynein cytoplasmic 2 heavy chain [K10414]
- sw (123258777): dynein cytoplasmic 1 intermediate chain [K10415]
- Dlic (123272499): dynein cytoplasmic 1 light intermediate chain [K10416]
- 123266756: dynein cytoplasmic 2 light intermediate chain [K10417]
- robl (123270717): dynein light chain roadblock-type [K10419]
- DCTN2-p50 (123266241): dynactin 2 [K10424]
- 123268126: dynactin 3 [K10425]
- DCTN4-p62 (123265735): dynactin 4 [K10426]
- DCTN5-p25 (123270673): dynactin 5 [K10427]
- DCTN6-p27 (123263473): dynactin 6 [K10428]
- 123268629: microtubule-associated protein 1 light chain [K10435]
- Sec61alpha (123260465): protein transport protein SEC61 subunit alpha [K10956]
- 123260443: aminopeptidase N-like [K11140; EC 3.4.11.2]
- 123261601: aminopeptidase N-like [K11140; EC 3.4.11.2]
- 123265268: aminopeptidase N-like [K11140; EC 3.4.11.2]
- 123265800: membrane alanyl aminopeptidase-like [K11140; EC 3.4.11.2]
- 123266322: aminopeptidase N-like [K11140; EC 3.4.11.2]
- 123266747: thyrotropin-releasing hormone-degrading ectoenzyme-like [K11140; EC 3.4.11.2]
- 123267178: aminopeptidase Ey-like [K11140; EC 3.4.11.2]
- 123267203: thyrotropin-releasing hormone-degrading ectoenzyme-like [K11140; EC 3.4.11.2]
- Hrs (123268456): hepatocyte growth factor-regulated tyrosine kinase substrate [K12182]
- Nos (123264608): nitric-oxide synthase, brain [K13240; EC 1.14.13.39]
- 123274162: vesicle-associated membrane protein 2-like [K13504]
- 123275030: scavenger receptor class B, member 1 [K13885]
- 123261901: lysozyme C [K13915; EC 3.2.1.17]
- Arp1 (123265124): centractin [K16575]
- Arp10 (123263029): actin-related protein 10 [K16576]
- Atg16 (123263828): autophagy-related protein 16-1 [K17890]
- Rabex-5 (123266378): Rab5 GDP/GTP exchange factor [K20131]
- 123264294: oxysterol-binding protein-related protein 1/2 [K20174]
- Vps11 (123274773): vacuolar protein sorting-associated protein 11 homolog [K20179]
- Vps16A (123259620): vacuolar protein sorting-associated protein 16 homolog [K20180]
- dor (123258720): vacuolar protein sorting-associated protein 18 homolog isoform X1 [K20181]
- car (123262798): vacuolar protein sorting-associated protein 33A [K20182]
- Vps39 (123262749): vam6/Vps39-like protein [K20183]
- lt (123269348): vacuolar protein sorting-associated protein 41 homolog [K20184]
- Mon1 (123267490): vacuolar fusion protein MON1 [K20195]
- Uvrag (123269074): UV radiation resistance-associated gene protein [K21249]
- Ccz1 (123266270): vacuolar fusion protein CCZ1, animal type [K27045]
- Gapvd1 (123272700): GTPase-activating protein and VPS9 domain-containing protein 1 [K27566]

Name of this pathway: Phagosome - Cotesia glomerata
KEGG pathway cglo04145
Class: Cellular Processes > Transport and catabolism
